Organism: Calamus simplicifolius
Source: MapMan bin assignment (PLAZA 5.0)

Component (2):
CALSI_Maker00006721, CALSI_Maker00036885

Component (2):
CALSI_Maker00017424, CALSI_Maker00026163

MapMan bin: RNA biosynthesis > RNA polymerase II-dependent transcription > transcription elongation > SPT4-SPT5 transcription elongation complex
Identifier: 15.3.5.3
Parent bin: RNA biosynthesis > RNA polymerase II-dependent transcription > transcription elongation
Child terms with annotated genes: RNA biosynthesis > RNA polymerase II-dependent transcription > transcription elongation > SPT4-SPT5 transcription elongation complex > component SPT4 (2); RNA biosynthesis > RNA polymerase II-dependent transcription > transcription elongation > SPT4-SPT5 transcription elongation complex > component SPT5 (2)
